EMBL GEMs Bacillus oryziterrae ZYK: Cysteine Metabolism
Organism: Bacillus oryziterrae ZYK
13 reactions and 18 genes.
The model file names no subsystems; reactions are grouped by the subsystem or pathway that their identifiers have in BiGG, VMH, KEGG or MetaCyc, so a group may be only a fragment of its pathway.

reaction | equation | compartment | EC | gene rule | PMID
Alanyl aminopeptidase (cys-gly) | Cys-Gly + H2O -> L-Cysteine + Glycine | cytosol | 3.4.13.18 | WP_017755691.1 or WP_017756291.1 or WP_026092504.1 | -
Cysteine synthase  Thiosulfate | O-Acetyl-L-serine + Reduced thioredoxin + Thiosulfate <-> Acetate + L-Cysteine + H+ + Sulfite + Oxidized thioredoxin | cytosol | 2.5.1.47, 2.5.1.49, 4.2.99.8 | WP_017754941.1 | -
Cysteine Desulfhydrase | L-Cysteine + H2O -> Hydrogen sulfide + Ammonium + Pyruvate | cytosol | 4.4.1.8 | WP_017754447.1 or WP_017754983.1 | -
Cysteine synthase | O-Acetyl-L-serine + Hydrogen sulfide -> Acetate + L-Cysteine + H+ | cytosol | 2.5.1.65 | WP_017756328.1 | -
Cysteine desulfurase | L-Cysteine -> L-Alanine + Sulfur | cytosol | - | WP_026092504.1 | -
Cysteine transaminase | 2-Oxoglutarate + L-Cysteine <-> L-Glutamate + Mercaptopyruvate | cytosol | 2.6.1.3 | WP_017755353.1 | -
Cysteine synthase | O-Acetyl-L-serine + Hydrogen sulfide -> Acetate + L-Cysteine | cytosol | 2.5.1.47, 2.5.1.65 | WP_017754941.1 | -
Sulfate adenyltransferase | ATP + GTP + H2O + Sulfate -> Adenosine 5'-phosphosulfate + GDP + Phosphate + Diphosphate | cytosol | 2.7.7.4 | WP_017754865.1 or (WP_017755845.1 and WP_017756533.1) | -
Adenylyl-sulfate kinase | Adenosine 5'-phosphosulfate + ATP -> ADP + H+ + 3'-Phosphoadenylyl sulfate | cytosol | 2.7.1.25 | WP_017756496.1 | -
Phosphoadenylyl-sulfate reductase (thioredoxin) | 3'-Phosphoadenylyl sulfate + Reduced thioredoxin -> 2 H+ + Adenosine 3',5'-bisphosphate + Sulfite + Oxidized thioredoxin | cytosol | 1.8.4.8 | WP_017756050.1 or WP_083888538.1 | -
3',5'-bisphosphate nucleotidase | H2O + Adenosine 3',5'-bisphosphate -> AMP + Phosphate | cytosol | 3.1.3.7 | WP_051023230.1 | -
Serine O-acetyltransferase | Acetyl-CoA + L-Serine <-> O-Acetyl-L-serine + CoA | cytosol | 2.3.1.30 | WP_017754605.1 or WP_017754885.1 | -
O-acetyl-L-serine sulfhydrylase | O-Acetyl-L-serine + Thiosulfate -> Acetate + S-Sulfo-L-cysteine | cytosol | 2.5.1.47 | WP_017754941.1 or WP_026092356.1 | -

Genes: WP_017756496.1, WP_017754941.1, WP_017755691.1, WP_017756291.1, WP_026092504.1, WP_051023230.1, WP_017754447.1, WP_017754983.1, WP_017756328.1, WP_017755353.1, WP_017756050.1, WP_083888538.1, WP_017754865.1, WP_017755845.1, WP_017756533.1, WP_017754605.1, WP_017754885.1, WP_026092356.1